L-phenylalanine biosynthesis in Salicibibacter kimchii

Class: Amino-acid biosynthesis. Proteins placed by automatic annotation (unreviewed entries).

Sub-pathway: phenylpyruvate from prephenate
Step 1 of 1: prephenate dehydratase (EC 4.2.1.51). Genes: pheA (DT065_18355, A0A345C3F9)
  prephenate + H(+) = 3-phenylpyruvate + CO2 + H2O [RHEA:21648]
